Organism: Xenorhabdus eapokensis. Proteins placed by automatic annotation (unreviewed entries).

Member: long-chain-fatty-acyl-CoA reductase (EC 1.2.1.50). Genes: Xedl_01647 (A0A1Q5TTW6)
  a long-chain fatty aldehyde + NADP(+) + CoA = a long-chain fatty acyl-CoA + NADPH + H(+) [RHEA:15437]

Pathway: fatty acid reduction for biolumincescence (lipid metabolism) in Xenorhabdus eapokensis.
